A KEGG organism pathway
Organism: Neisseria zalophi (Prokaryotes > Bacteria > Betaproteobacteria > Neisseria)
Derived from the reference map by orthology, which does not show that the pathway is active here.

## Reaction sequence 1
(1) L-Aspartate => 4-Phospho-L-aspartate. ATP + L-Aspartate <=> ADP + 4-Phospho-L-aspartate (R00480, EC 2.7.2.4). Catalysed by aspartate kinase: D0T92_07215.
(2) 4-Phospho-L-aspartate => L-Aspartate 4-semialdehyde. L-Aspartate 4-semialdehyde + Orthophosphate + NADP+ <=> 4-Phospho-L-aspartate + NADPH + H+ (R02291, EC 1.2.1.11). Catalysed by aspartate-semialdehyde dehydrogenase: asd (D0T92_00745).
(3) L-Aspartate 4-semialdehyde => (2S,4S)-4-Hydroxy-2,3,4,5-tetrahydrodipicolinate. L-Aspartate 4-semialdehyde + Pyruvate <=> (2S,4S)-4-Hydroxy-2,3,4,5-tetrahydrodipicolinate + H2O (R10147, EC 4.3.3.7). Catalysed by 4-hydroxy-tetrahydrodipicolinate synthase: D0T92_02805.
(4) (2S,4S)-4-Hydroxy-2,3,4,5-tetrahydrodipicolinate => 2,3,4,5-Tetrahydrodipicolinate. 2,3,4,5-Tetrahydrodipicolinate + NAD+ + H2O <=> (2S,4S)-4-Hydroxy-2,3,4,5-tetrahydrodipicolinate + NADH + H+ (R04198, EC 1.17.1.8). Catalysed by 4-hydroxy-tetrahydrodipicolinate reductase: D0T92_05705. Alternatively: 2,3,4,5-Tetrahydrodipicolinate + NADP+ + H2O <=> (2S,4S)-4-Hydroxy-2,3,4,5-tetrahydrodipicolinate + NADPH + H+ (R04199, EC 1.17.1.8). Catalysed by 4-hydroxy-tetrahydrodipicolinate reductase: D0T92_05705.
(5) 2,3,4,5-Tetrahydrodipicolinate => N-Succinyl-2-L-amino-6-oxoheptanedioate. Succinyl-CoA + 2,3,4,5-Tetrahydrodipicolinate + H2O <=> CoA + N-Succinyl-2-L-amino-6-oxoheptanedioate (R04365, EC 2.3.1.117). Catalysed by 2,3,4,5-tetrahydropyridine-2,6-dicarboxylate N-succinyltransferase: dapD (D0T92_10290).
(6) N-Succinyl-2-L-amino-6-oxoheptanedioate <=> N-Succinyl-LL-2,6-diaminoheptanedioate. N-Succinyl-LL-2,6-diaminoheptanedioate + 2-Oxoglutarate <=> N-Succinyl-2-L-amino-6-oxoheptanedioate + L-Glutamate (R04475, EC 2.6.1.17). Catalysed by acetylornithine/N-succinyldiaminopimelate aminotransferase: astC (D0T92_07645); N-succinyldiaminopimelate aminotransferase: D0T92_07480.
(7) N-Succinyl-LL-2,6-diaminoheptanedioate => LL-2,6-Diaminoheptanedioate. N-Succinyl-LL-2,6-diaminoheptanedioate + H2O <=> Succinate + LL-2,6-Diaminoheptanedioate (R02734, EC 3.5.1.18). Catalysed by succinyl-diaminopimelate desuccinylase: dapE (D0T92_09450).
(8) LL-2,6-Diaminoheptanedioate <=> meso-2,6-Diaminoheptanedioate (R02735, EC 5.1.1.7). Catalysed by diaminopimelate epimerase: D0T92_06495.
(9) meso-2,6-Diaminoheptanedioate => L-Lysine. meso-2,6-Diaminoheptanedioate <=> L-Lysine + CO2 (R00451, EC 4.1.1.20). Catalysed by diaminopimelate decarboxylase: lysA (D0T92_02125).

## Further reactions
meso-2,6-Diaminoheptanedioate => UDP-N-acetylmuramoyl-L-alanyl-gamma-D-glutamyl-meso-2,6-diaminopimelate. ATP + UDP-N-acetylmuramoyl-L-alanyl-D-glutamate + meso-2,6-Diaminoheptanedioate <=> ADP + Orthophosphate + UDP-N-acetylmuramoyl-L-alanyl-gamma-D-glutamyl-meso-2,6-diaminopimelate (R02788, EC 6.3.2.13). Catalysed by UDP-N-acetylmuramoyl-L-alanyl-D-glutamate--2,6-diaminopimelate ligase: D0T92_00690.
UDP-N-acetylmuramoyl-L-alanyl-gamma-D-glutamyl-meso-2,6-diaminopimelate => UDP-N-acetylmuramoyl-L-alanyl-D-glutamyl-6-carboxy-L-lysyl-D-alanyl-D-alanine. ATP + UDP-N-acetylmuramoyl-L-alanyl-gamma-D-glutamyl-meso-2,6-diaminopimelate + D-Alanyl-D-alanine <=> ADP + Orthophosphate + UDP-N-acetylmuramoyl-L-alanyl-D-glutamyl-6-carboxy-L-lysyl-D-alanyl-D-alanine (R04617, EC 6.3.2.10). Catalysed by UDP-N-acetylmuramoyl-tripeptide--D-alanyl-D-alanine ligase: D0T92_00675.
L-Homoserine <=> L-Aspartate 4-semialdehyde. L-Homoserine + NAD+ <=> L-Aspartate 4-semialdehyde + NADH + H+ (R01773, EC 1.1.1.3). Catalysed by homoserine dehydrogenase: D0T92_04605.
L-Homoserine <=> L-Aspartate 4-semialdehyde. L-Homoserine + NADP+ <=> L-Aspartate 4-semialdehyde + NADPH + H+ (R01775, EC 1.1.1.3). Catalysed by homoserine dehydrogenase: D0T92_04605.

## Compounds on the reference map, across all species
Acetyl-CoA; 2-Oxoglutarate; L-Lysine; L-Aspartate; L-Homoserine; 2-Oxoadipate; L-Aspartate 4-semialdehyde; N6-(L-1,3-Dicarboxypropyl)-L-lysine; LL-2,6-Diaminoheptanedioate; meso-2,6-Diaminoheptanedioate; L-2-Aminoadipate; (R)-2-Hydroxybutane-1,2,4-tricarboxylate; 4-Phospho-L-aspartate; L-2-Amino-6-oxoheptanedioate; 2,3,4,5-Tetrahydrodipicolinate; (Z)-But-1-ene-1,2,4-tricarboxylate; L-2-Aminoadipate 6-semialdehyde; N6-Acetyl-LL-2,6-diaminoheptanedioate; N-Succinyl-LL-2,6-diaminoheptanedioate; N-Succinyl-2-L-amino-6-oxoheptanedioate; UDP-N-acetylmuramoyl-L-alanyl-gamma-D-glutamyl-meso-2,6-diaminopimelate; UDP-N-acetylmuramoyl-L-alanyl-D-glutamyl-6-carboxy-L-lysyl-D-alanyl-D-alanine; alpha-Aminoadipoyl-S-acyl enzyme; N-Acetyl-L-2-amino-6-oxopimelate; L-2-Aminoadipate adenylate; Homoisocitrate; L-Pyrrolysine; LysW-gamma-L-alpha-aminoadipate; LysW-gamma-L-alpha-aminoadipyl 6-phosphate; LysW-gamma-L-alpha-aminoadipate 6-semialdehyde; LysW-gamma-L-lysine; (2S,4S)-4-Hydroxy-2,3,4,5-tetrahydrodipicolinate; (2R,3R)-3-Methylornithine; (2R,3R)-3-Methylornithinyl-N6-lysine; (2R,3R)-3-Methylglutamyl-5-semialdehyde-N6-lysine

The pathway described above: Lysine biosynthesis - Neisseria zalophi
KEGG pathway nzl00300
Class: Metabolism > Amino acid metabolism

## Modules complete in this genome
Lysine biosynthesis, succinyl-DAP pathway, aspartate => lysine (M00016)

## Related pathways
Glycolysis / Gluconeogenesis; Citrate cycle (TCA cycle); Alanine, aspartate and glutamate metabolism; Glycine, serine and threonine metabolism; Lysine degradation; Peptidoglycan biosynthesis; Pyruvate metabolism
